Mitochondrial Uncoupling

Organism: Dictyostelium discoideum
Source: Reactome R-DDI-166187; GO: adaptive thermogenesis (GO:1990845)

Inferred computationally, by protein orthology, from the curated human pathway; names of forms and residue numbers follow that pathway's proteins.

PMID: 16098826, 27374330, 22524567, 15111103, 21068725, 16005426, 15738989, 14715917, 14603310, 34758268, 15886331, 19076430, 16604074

Part of: Aerobic respiration and respiratory electron transport
Child pathways:
- Oleoyl-phe metabolism

Steps:

Step 1. AAC1 imports a proton
Reaction: H+ [mitochondrial intermembrane space] → H+ [mitochondrial matrix]
Catalyst: SLC25A5 (ancA) [mitochondrial inner membrane], proton transmembrane transporter activity
Activated by: LCFA(-) [mitochondrial inner membrane]
Inhibited by: ADP [cytosol]
Where:
  LCFA(-) = long-chain fatty acid anion
PMID: 37449547, 31341297, 37762012, 34758268
Follows, from another pathway: Electron transfer from ubiquinol to cytochrome c of complex III (in Respiratory electron transport)

Members (sub-pathways included) (2): DDB_G0270582, ancA